wogonin metabolism

Organism: Zea mays CML322
Source: MaizeGDB_E2P2_CML322 E2P2 pathway table (computationally predicted pathway/genome database)

Reaction steps:
1. UDP-α-D-glucuronate + wogonin => UDP + wogonin 7-O-β-D-glucuronate + H+ (EC 2.4.1.253; RXN-14060)
   enzyme: baicalein 7-O-glucuronosyltransferase, encoded by Zm00025ab046790
   follows step 2
2. wogonin 7-O-β-D-glucuronate + H2O => wogonin + D-glucopyranuronate (EC 3.2.1.167; RXN-14062)
   no enzyme is linked to this step in the database
3. wogonin + UDP-α-D-glucose => wogonin 7-O-β-D-glucoside + UDP + H+ (EC 2.4.1; RXN-14239)
   no enzyme is linked to this step in the database

Genes (1): Zm00025ab046790

Identifier: PWY-7213
Pathway class: Flavone Biosynthesis
Evidence in the reference record: computational

Summary (from the reference record of this pathway):
Scutellaria baicalensis (Baikal skullcap), a species of the Lamiacea family, belongs to the 50 most important medicinal herbs used in traditional Chinese medicine. Especially the roots of this plant are rich on flavones which are characteristic tracer compounds in Scutellaria plants. The flavone aglycones and glucuronide baicalin, baicalein (see baicalein metabolism), wogonin 7-O-β-D-glucuronate and wogonin are the most extensively studied flavones from Scutellaria and have shown interesting pharmacological properties [PMID 20708926]. Wogonin has been shown its antitumor properties by inducing apoptosis in malignant cells [PMID 23371323], inhibits the hydrogen peroxide induced vascular permeability which may have therapeutic potential for treating breast cancer [PMID 23246481], showed neuro-protective properties in human neural stem cells [PMID 23063682] and has been successfully tested as agent against ocular diseases [PMID 22928823]. The metabolism of wogonin comprises 7-O-glucurosylation [PMID 10724177], deglucuronidation, [PMID 8593473], [PMID 10858442] and 7-O-glucosylation [PMID 10872235] reactions. In contrary to baicalein the 8-methylated flavone wogonin is not an accepted substrate for cell wall peroxidases and therefore not involved in the detoxification of hydrogen peroxide (see baicalein degradation (hydrogen peroxide detoxification)).
